Transport, Inner Membrane in Cellulomonas fimi ATCC 484
Subsystem of EMBL GEMs Cellulomonas fimi ATCC 484, a genome-scale metabolic model of Cellulomonas fimi ATCC 484. It holds 100 reactions and 44 genes.
The model file names no subsystems; reactions are grouped by the subsystem or pathway that their identifiers have in BiGG, VMH, KEGG or MetaCyc, so a group may be only a fragment of its pathway.

reaction | equation | compartment | EC | gene rule | PMID
12DGR120tipp: 1,2 diacylglycerol transport via flipping (periplasm to cytoplasm, n-C12:0) | 1,2-Diacyl-sn-glycerol (didodecanoyl, n-C12:0) [periplasm] -> 1,2-Diacyl-sn-glycerol (didodecanoyl, n-C12:0) [cytosol] | several | - | - | -
12DGR140tipp: 1,2 diacylglycerol transport via flipping (periplasm to cytoplasm, n-C14:0) | 1,2-Diacyl-sn-glycerol (ditetradecanoyl, n-C14:0) [periplasm] -> 1,2-Diacyl-sn-glycerol (ditetradecanoyl, n-C14:0) [cytosol] | several | - | - | -
12DGR141tipp: 1,2 diacylglycerol transport via flipping (periplasm to cytoplasm, n-C14:1) | 1,2-Diacyl-sn-glycerol (ditetradec-7-enoyl, n-C14:1) [periplasm] -> 1,2-Diacyl-sn-glycerol (ditetradec-7-enoyl, n-C14:1) [cytosol] | several | - | - | -
12DGR161tipp: 1,2 diacylglycerol transport via flipping (periplasm to cytoplasm, n-C16:1) | 1,2-Diacyl-sn-glycerol (dihexadec-9-enoyl, n-C16:1) [periplasm] -> 1,2-Diacyl-sn-glycerol (dihexadec-9-enoyl, n-C16:1) [cytosol] | several | - | - | -
12DGR180tipp: 1,2 diacylglycerol transport via flipping (periplasm to cytoplasm, n-C18:0) | 1,2-Diacyl-sn-glycerol (dioctadecanoyl, n-C18:0) [periplasm] -> 1,2-Diacyl-sn-glycerol (dioctadecanoyl, n-C18:0) [cytosol] | several | - | - | -
12DGR181tipp: 1,2 diacylglycerol transport via flipping (periplasm to cytoplasm, n-C18:1) | 1,2-Diacyl-sn-glycerol (dioctadec-11-enoyl, n-C18:1) [periplasm] -> 1,2-Diacyl-sn-glycerol (dioctadec-11-enoyl, n-C18:1) [cytosol] | several | - | - | -
2AGPA180tipp: 2-Acyl-sn-glycero-3-phosphatidate (n-C18:0) transporter via facilitated diffusion (periplasm) | 2-octadecanoyl-sn-glycerol 3-phosphate [periplasm] -> 2-octadecanoyl-sn-glycerol 3-phosphate [cytosol] | several | - | - | -
2AGPE120tipp: 2-Acyl-sn-glycero-3-phosphoethanolamine (n-C12:0) transporter via facilitated diffusion (periplasm) | 2-Acyl-sn-glycero-3-phosphoethanolamine (n-C12:0) [periplasm] -> 2-Acyl-sn-glycero-3-phosphoethanolamine (n-C12:0) [cytosol] | several | - | - | -
2AGPE140tipp: 2-Acyl-sn-glycero-3-phosphoethanolamine (n-C14:0) transporter via facilitated diffusion (periplasm) | 2-Acyl-sn-glycero-3-phosphoethanolamine (n-C14:0) [periplasm] -> 2-Acyl-sn-glycero-3-phosphoethanolamine (n-C14:0) [cytosol] | several | - | - | -
2AGPE141tipp: 2-Acyl-sn-glycero-3-phosphoethanolamine (n-C14:1) transporter via facilitated diffusion (periplasm) | 2-Acyl-sn-glycero-3-phosphoethanolamine (n-C14:1) [periplasm] -> 2-Acyl-sn-glycero-3-phosphoethanolamine (n-C14:1) [cytosol] | several | - | - | -
2AGPE160tipp: 2-Acyl-sn-glycero-3-phosphoethanolamine (n-C16:0) transporter via facilitated diffusion (periplasm) | 2-Acyl-sn-glycero-3-phosphoethanolamine (n-C16:0) [periplasm] -> 2-Acyl-sn-glycero-3-phosphoethanolamine (n-C16:0) [cytosol] | several | - | - | -
2AGPE161tipp: 2-Acyl-sn-glycero-3-phosphoethanolamine (n-C16:1) transporter via facilitated diffusion (periplasm) | 2-Acyl-sn-glycero-3-phosphoethanolamine (n-C16:1) [periplasm] -> 2-Acyl-sn-glycero-3-phosphoethanolamine (n-C16:1) [cytosol] | several | - | - | -
2AGPE180tipp: 2-Acyl-sn-glycero-3-phosphoethanolamine (n-C18:0) transporter via facilitated diffusion (periplasm) | 2-Acyl-sn-glycero-3-phosphoethanolamine (n-C18:0) [periplasm] -> 2-Acyl-sn-glycero-3-phosphoethanolamine (n-C18:0) [cytosol] | several | - | - | -
2AGPE181tipp: 2-Acyl-sn-glycero-3-phosphoethanolamine (n-C18:1) transporter via facilitated diffusion (periplasm) | 2-Acyl-sn-glycero-3-phosphoethanolamine (n-C18:1) [periplasm] -> 2-Acyl-sn-glycero-3-phosphoethanolamine (n-C18:1) [cytosol] | several | - | - | -
2AGPG120tipp: 2-Acyl-sn-glycero-3-phosphoglycerol (n-C12:0) transporter via facilitated diffusion (periplasm) | 2-Acyl-sn-glycero-3-phosphoglycerol (n-C12:0) [periplasm] -> 2-Acyl-sn-glycero-3-phosphoglycerol (n-C12:0) [cytosol] | several | - | - | -
2AGPG140tipp: 2-Acyl-sn-glycero-3-phosphoglycerol (n-C14:0) transporter via facilitated diffusion (periplasm) | 2-Acyl-sn-glycero-3-phosphoglycerol (n-C14:0) [periplasm] -> 2-Acyl-sn-glycero-3-phosphoglycerol (n-C14:0) [cytosol] | several | - | - | -
2AGPG141tipp: 2-Acyl-sn-glycero-3-phosphoglycerol (n-C14:1) transporter via facilitated diffusion (periplasm) | 2-Acyl-sn-glycero-3-phosphoglycerol (n-C14:1) [periplasm] -> 2-Acyl-sn-glycero-3-phosphoglycerol (n-C14:1) [cytosol] | several | - | - | -
2AGPG160tipp: 2-Acyl-sn-glycero-3-phosphoglycerol (n-C16:0) transporter via facilitated diffusion (periplasm) | 2-Acyl-sn-glycero-3-phosphoglycerol (n-C16:0) [periplasm] -> 2-Acyl-sn-glycero-3-phosphoglycerol (n-C16:0) [cytosol] | several | - | - | -
2AGPG161tipp: 2-Acyl-sn-glycero-3-phosphoglycerol (n-C16:1) transporter via facilitated diffusion (periplasm) | 2-Acyl-sn-glycero-3-phosphoglycerol (n-C16:1) [periplasm] -> 2-Acyl-sn-glycero-3-phosphoglycerol (n-C16:1) [cytosol] | several | - | - | -
2AGPG180tipp: 2-Acyl-sn-glycero-3-phosphoglycerol (n-C18:0) transporter via facilitated diffusion (periplasm) | 2-Acyl-sn-glycero-3-phosphoglycerol (n-C18:0) [periplasm] -> 2-Acyl-sn-glycero-3-phosphoglycerol (n-C18:0) [cytosol] | several | - | - | -
2AGPG181tipp: 2-Acyl-sn-glycero-3-phosphoglycerol (n-C18:1) transporter via facilitated diffusion (periplasm) | 2-Acyl-sn-glycero-3-phosphoglycerol (n-C18:1) [periplasm] -> 2-Acyl-sn-glycero-3-phosphoglycerol (n-C18:1) [cytosol] | several | - | - | -
4HOXPACt2pp: 4 hydroxyphenylacetate transport in via proton symport periplasm | H+ [periplasm] + 4-Hydroxyphenylacetate [periplasm] -> H+ [cytosol] + 4-Hydroxyphenylacetate [cytosol] | several | - | WP_013770568.1 | -
ALAALAabcpp: D-alanyl-D-alanine (DalaDala) transport via ABC system (periplasm) | ATP [cytosol] + H2O [cytosol] + D-Alanyl-D-alanine [periplasm] -> ADP [cytosol] + D-Alanyl-D-alanine [cytosol] + H+ [cytosol] + Phosphate [cytosol] | several | - | (WP_013769639.1 and WP_013769642.1 and WP_013770999.1 and WP_013771000.1 and WP_013771001.1) or (WP_013769639.1 and WP_013769642.1 and WP_013770999.1 and WP_013771000.1 and WP_013771570.1) | -
ASPt2pp: L-aspartate transport in via proton symport (periplasm) | L-Aspartate [periplasm] + H+ [periplasm] -> L-Aspartate [cytosol] + H+ [cytosol] | several | - | WP_013771693.1 | -
BUTSO3abcpp: Butanesulfonate transport via ABC system (periplasm) | ATP [cytosol] + H2O [cytosol] + Butanesulfonate [periplasm] -> ADP [cytosol] + Butanesulfonate [cytosol] + H+ [cytosol] + Phosphate [cytosol] | several | - | WP_013772475.1 and WP_013772476.1 and WP_013772477.1 | -
BUTt2rpp: Butyrate transport via proton symport, reversible (periplasm) | Butyrate (n-C4:0) [periplasm] + H+ [periplasm] <-> Butyrate (n-C4:0) [cytosol] + H+ [cytosol] | several | - | - | -
CA2abcpp: Calcium transport via ABC system (periplasm) | ATP [cytosol] + H2O [cytosol] + Calcium [periplasm] -> ADP [cytosol] + Calcium [cytosol] + H+ [cytosol] + Phosphate [cytosol] | several | 3.6.3.8 | WP_013770594.1 | -
CGLYabcpp: L-Cysteinylglycine (Cys-Gly) transport via ABC system (periplasm) | ATP [cytosol] + H2O [cytosol] + Cys-Gly [periplasm] -> ADP [cytosol] + Cys-Gly [cytosol] + H+ [cytosol] + Phosphate [cytosol] | several | - | (WP_013769639.1 and WP_013769642.1 and WP_013770999.1 and WP_013771000.1 and WP_013771001.1) or (WP_013769639.1 and WP_013769642.1 and WP_013770999.1 and WP_013771000.1 and WP_013771570.1) | -
CO2tpp: CO2 transporter via diffusion (periplasm) | CO2 [periplasm] <-> CO2 [cytosol] | several | - | none (spontaneous) | -
CYSabcpp: L-cysteine uptake via ABC system (periplasm) | ATP [cytosol] + H2O [cytosol] + L-Cysteine [periplasm] -> ADP [cytosol] + L-Cysteine [cytosol] + H+ [cytosol] + Phosphate [cytosol] | several | 3.6.3.21 | WP_013770130.1 and WP_013770131.1 and WP_013772584.1 | -
DALAt2pp: D-alanine transport in via proton symport (periplasm) | D-Alanine [periplasm] + H+ [periplasm] -> D-Alanine [cytosol] + H+ [cytosol] | several | - | - | -
DARBt3ipp: D-arabinose transport via proton antiport (periplasm) | H+ [periplasm] + D Arabinose [cytosol] -> H+ [cytosol] + D Arabinose [periplasm] | several | - | WP_013770061.1 or WP_013771528.1 or WP_049791404.1 | -
ETHSO3abcpp: Ethanesulfonate transport via ABC system (periplasm) | ATP [cytosol] + H2O [cytosol] + Ethanesulfonate [periplasm] -> ADP [cytosol] + Ethanesulfonate [cytosol] + H+ [cytosol] + Phosphate [cytosol] | several | - | (WP_013772475.1 and WP_013772476.1 and WP_013772477.1) or (WP_013772476.1 and WP_013772477.1 and WP_083835698.1) | -
ETOHtrpp: Ethanol reversible transport via diffusion (periplasm) | Ethanol [periplasm] <-> Ethanol [cytosol] | several | - | none (spontaneous) | -
FE2Gabcpp: Iron (II) transport via ABC system (GTP) (periplasm) | GTP [cytosol] + H2O [cytosol] + Fe2+ [periplasm] -> Fe2+ [cytosol] + GDP [cytosol] + H+ [cytosol] + Phosphate [cytosol] | several | - | WP_013771576.1 | -
FE3Gabcpp: Iron (III) transport via ABC system (GTP) (periplasm) | GTP [cytosol] + H2O [cytosol] + Fe3+ [periplasm] -> Fe3+ [cytosol] + GDP [cytosol] + H+ [cytosol] + Phosphate [cytosol] | several | - | WP_013771576.1 | -
GALabcpp: D-galactose transport via ABC system (periplasm) | ATP [cytosol] + H2O [cytosol] + D-Galactose [periplasm] -> ADP [cytosol] + D-Galactose [cytosol] + H+ [cytosol] + Phosphate [cytosol] | several | 3.6.3.17 | (WP_013770054.1 and WP_013770055.1 and WP_013770056.1 and WP_013770057.1) or (WP_013770054.1 and WP_013770056.1 and WP_013770057.1 and WP_013770476.1) | -
GALURt2rpp: D-galacturonate transport via proton symport, reversible (periplasm) | D-Galacturonate [periplasm] + H+ [periplasm] <-> D-Galacturonate [cytosol] + H+ [cytosol] | several | - | - | -
GLCNt2rpp: D-gluconate transport via proton symport, reversible (periplasm) | D-Gluconate [periplasm] + H+ [periplasm] <-> D-Gluconate [cytosol] + H+ [cytosol] | several | - | - | -
GLUt2rpp: L-glutamate transport via proton symport, reversible (periplasm) | L-Glutamate [periplasm] + H+ [periplasm] <-> L-Glutamate [cytosol] + H+ [cytosol] | several | - | WP_013771693.1 | -
GLYCtpp: Glycerol transport via channel (periplasm) | Glycerol [cytosol] <-> Glycerol [periplasm] | several | - | none (spontaneous) | -
H2Otpp: H2O transport via diffusion (periplasm) | H2O [periplasm] <-> H2O [cytosol] | several | - | WP_013770282.1 (can also be spontaneous) | -
H2tpp: Hydrogen transport diffusion (periplasm) | H2 [periplasm] <-> H2 [cytosol] | several | - | none (spontaneous) | -
HEXt2rpp: Hexanoate transport via proton symport, reversible (periplasm) | H+ [periplasm] + Hexanoate (n-C6:0) [periplasm] <-> H+ [cytosol] + Hexanoate (n-C6:0) [cytosol] | several | - | - | -
ISETACabcpp: Isethionate transport via ABC system (periplasm) | ATP [cytosol] + H2O [cytosol] + Isethionic acid [periplasm] -> ADP [cytosol] + H+ [cytosol] + Isethionic acid [cytosol] + Phosphate [cytosol] | several | - | (WP_013772475.1 and WP_013772476.1 and WP_013772477.1) or (WP_013772476.1 and WP_013772477.1 and WP_083835698.1) | -
LCTSt3ipp: Lactose transport via proton aniport (periplasm) | Lactose [cytosol] + H+ [periplasm] -> H+ [cytosol] + Lactose [periplasm] | several | - | WP_013771528.1 or WP_049791404.1 | -
LEUabcpp: L-leucine transport via ABC system (periplasm) | ATP [cytosol] + H2O [cytosol] + L-Leucine [periplasm] -> ADP [cytosol] + H+ [cytosol] + L-Leucine [cytosol] + Phosphate [cytosol] | several | - | WP_013770986.1 and WP_013770989.1 and WP_013770990.1 and WP_013770991.1 and WP_013770992.1 | -
LYSt3pp: L-lysine transport out via proton antiport (cytoplasm to periplasm) | L-Lysine [cytosol] + H+ [periplasm] -> H+ [cytosol] + L-Lysine [periplasm] | several | - | WP_013770201.1 | -
MEOHtrpp: Methanol reversible transport via diffusion (periplasm) | Methanol [periplasm] <-> Methanol [cytosol] | several | - | none (spontaneous) | -
MNt2pp: Manganese (Mn+2) transport in via proton symport (periplasm) | H+ [periplasm] + Mn2+ [periplasm] -> H+ [cytosol] + Mn2+ [cytosol] | several | - | WP_013769514.1 | -
MSO3abcpp: Methanesulfonate transport via ABC system (periplasm) | ATP [cytosol] + H2O [cytosol] + Methanesulfonate [periplasm] -> ADP [cytosol] + H+ [cytosol] + Methanesulfonate [cytosol] + Phosphate [cytosol] | several | - | (WP_013772475.1 and WP_013772476.1 and WP_013772477.1) or (WP_013772476.1 and WP_013772477.1 and WP_083835698.1) | -
PA120abcpp: Phosphatidate transport via ABC system (n-C12:0, periplasm) | ATP [cytosol] + H2O [cytosol] + 1,2-didodecanoyl-sn-glycerol 3-phosphate [cytosol] -> ADP [cytosol] + H+ [cytosol] + Phosphate [cytosol] + 1,2-didodecanoyl-sn-glycerol 3-phosphate [periplasm] | several | - | WP_013769495.1 or WP_085953207.1 | -
PA140abcpp: Phosphatidate transport via ABC system (n-C14:0, periplasm) | ATP [cytosol] + H2O [cytosol] + 1,2-ditetradecanoyl-sn-glycerol 3-phosphate [cytosol] -> ADP [cytosol] + H+ [cytosol] + Phosphate [cytosol] + 1,2-ditetradecanoyl-sn-glycerol 3-phosphate [periplasm] | several | - | WP_013769495.1 or WP_085953207.1 | -
PA141abcpp: Phosphatidate transport via ABC system (n-C14:1, periplasm) | ATP [cytosol] + H2O [cytosol] + 1,2-ditetradec-7-enoyl-sn-glycerol 3-phosphate [cytosol] -> ADP [cytosol] + H+ [cytosol] + Phosphate [cytosol] + 1,2-ditetradec-7-enoyl-sn-glycerol 3-phosphate [periplasm] | several | - | WP_013769495.1 or WP_085953207.1 | -
PA161abcpp: Phosphatidate transport via ABC system (n-C16:1, periplasm) | ATP [cytosol] + H2O [cytosol] + 1,2-dihexadec-9-enoyl-sn-glycerol 3-phosphate [cytosol] -> ADP [cytosol] + H+ [cytosol] + Phosphate [cytosol] + 1,2-dihexadec-9-enoyl-sn-glycerol 3-phosphate [periplasm] | several | - | WP_013769495.1 or WP_085953207.1 | -
PA180abcpp: Phosphatidate transport via ABC system (n-C18:0, periplasm) | ATP [cytosol] + H2O [cytosol] + 1,2-dioctadecanoyl-sn-glycerol 3-phosphate [cytosol] -> ADP [cytosol] + H+ [cytosol] + Phosphate [cytosol] + 1,2-dioctadecanoyl-sn-glycerol 3-phosphate [periplasm] | several | - | WP_013769495.1 or WP_085953207.1 | -
PA181abcpp: Phosphatidate transport via ABC system (n-C18:1, periplasm) | ATP [cytosol] + H2O [cytosol] + 1,2-dioctadec-11-enoyl-sn-glycerol 3-phosphate [cytosol] -> ADP [cytosol] + H+ [cytosol] + Phosphate [cytosol] + 1,2-dioctadec-11-enoyl-sn-glycerol 3-phosphate [periplasm] | several | - | WP_013769495.1 or WP_085953207.1 | -
PACt3: Phenylacetic acid transport via sodium symport MSF | Sodium [periplasm] + Phenylacetic acid [periplasm] <-> Sodium [cytosol] + Phenylacetic acid [cytosol] | several | - | - | -
PE120abcpp: Phosphatidylethanolamine transport via ABC system (n-C12:0, periplasm) | ATP [cytosol] + H2O [cytosol] + Phosphatidylethanolamine (didodecanoyl, n-C12:0) [cytosol] -> ADP [cytosol] + H+ [cytosol] + Phosphate [cytosol] + Phosphatidylethanolamine (didodecanoyl, n-C12:0) [periplasm] | several | - | WP_013769495.1 or WP_013772762.1 or WP_085953207.1 | -
PE140abcpp: Phosphatidylethanolamine transport via ABC system (n-C14:0, periplasm) | ATP [cytosol] + H2O [cytosol] + Phosphatidylethanolamine (ditetradecanoyl, n-C14:0) [cytosol] -> ADP [cytosol] + H+ [cytosol] + Phosphate [cytosol] + Phosphatidylethanolamine (ditetradecanoyl, n-C14:0) [periplasm] | several | - | WP_013769495.1 or WP_085953207.1 | -
PE141abcpp: Phosphatidylethanolamine transport via ABC system (n-C14:1, periplasm) | ATP [cytosol] + H2O [cytosol] + Phosphatidylethanolamine (ditetradec-7-enoyl, n-C14:1) [cytosol] -> ADP [cytosol] + H+ [cytosol] + Phosphate [cytosol] + Phosphatidylethanolamine (ditetradec-7-enoyl, n-C14:1) [periplasm] | several | - | WP_013769495.1 or WP_085953207.1 | -
PE160abcpp: Phosphatidylethanolamine transport via ABC system (n-C16:0, periplasm) | ATP [cytosol] + H2O [cytosol] + Phosphatidylethanolamine (dihexadecanoyl, n-C16:0) [cytosol] -> ADP [cytosol] + H+ [cytosol] + Phosphate [cytosol] + Phosphatidylethanolamine (dihexadecanoyl, n-C16:0) [periplasm] | several | - | WP_013769495.1 or WP_013772762.1 or WP_085953207.1 | -
PE161abcpp: Phosphatidylethanolamine transport via ABC system (n-C16:1, periplasm) | ATP [cytosol] + H2O [cytosol] + Phosphatidylethanolamine (dihexadec-9enoyl, n-C16:1) [cytosol] -> ADP [cytosol] + H+ [cytosol] + Phosphate [cytosol] + Phosphatidylethanolamine (dihexadec-9enoyl, n-C16:1) [periplasm] | several | - | WP_013769495.1 or WP_013772762.1 or WP_085953207.1 | -
PE180abcpp: Phosphatidylethanolamine transport via ABC system (n-C18:0, periplasm) | ATP [cytosol] + H2O [cytosol] + Phosphatidylethanolamine (dioctadecanoyl, n-C18:0) [cytosol] -> ADP [cytosol] + H+ [cytosol] + Phosphate [cytosol] + Phosphatidylethanolamine (dioctadecanoyl, n-C18:0) [periplasm] | several | - | WP_013769495.1 or WP_013772762.1 or WP_085953207.1 | -
PE181abcpp: Phosphatidylethanolamine transport via ABC system (n-C18:1, periplasm) | ATP [cytosol] + H2O [cytosol] + Phosphatidylethanolamine (dioctadec-11-enoyl, n-C18:1) [cytosol] -> ADP [cytosol] + H+ [cytosol] + Phosphate [cytosol] + Phosphatidylethanolamine (dioctadec-11-enoyl, n-C18:1) [periplasm] | several | - | WP_013769495.1 or WP_013772762.1 or WP_085953207.1 | -
PG120abcpp: Phosphatidylglycerol transport via ABC system (n-C12:0, periplasm) | ATP [cytosol] + H2O [cytosol] + Phosphatidylglycerol (didodecanoyl, n-C12:0) [cytosol] -> ADP [cytosol] + H+ [cytosol] + Phosphate [cytosol] + Phosphatidylglycerol (didodecanoyl, n-C12:0) [periplasm] | several | - | WP_013769495.1 or WP_085953207.1 | -
PG140abcpp: Phosphatidylglycerol transport via ABC system (n-C14:0, periplasm) | ATP [cytosol] + H2O [cytosol] + Phosphatidylglycerol (ditetradecanoyl, n-C14:0) [cytosol] -> ADP [cytosol] + H+ [cytosol] + Phosphate [cytosol] + Phosphatidylglycerol (ditetradecanoyl, n-C14:0) [periplasm] | several | - | WP_013769495.1 or WP_085953207.1 | -
PG141abcpp: Phosphatidylglycerol transport via ABC system (n-C14:1, periplasm) | ATP [cytosol] + H2O [cytosol] + Phosphatidylglycerol (ditetradec-7-enoyl, n-C14:1) [cytosol] -> ADP [cytosol] + H+ [cytosol] + Phosphate [cytosol] + Phosphatidylglycerol (ditetradec-7-enoyl, n-C14:1) [periplasm] | several | - | WP_013769495.1 or WP_085953207.1 | -
PG160abcpp: Phosphatidylglycerol transport via ABC system (n-C16:0, periplasm) | ATP [cytosol] + H2O [cytosol] + Phosphatidylglycerol (dihexadecanoyl, n-C16:0) [cytosol] -> ADP [cytosol] + H+ [cytosol] + Phosphate [cytosol] + Phosphatidylglycerol (dihexadecanoyl, n-C16:0) [periplasm] | several | - | WP_013769495.1 or WP_085953207.1 | -
PG161abcpp: Phosphatidylglycerol transport via ABC system (n-C16:1, periplasm) | ATP [cytosol] + H2O [cytosol] + Phosphatidylglycerol (dihexadec-9-enoyl, n-C16:1) [cytosol] -> ADP [cytosol] + H+ [cytosol] + Phosphate [cytosol] + Phosphatidylglycerol (dihexadec-9-enoyl, n-C16:1) [periplasm] | several | - | WP_013769495.1 or WP_085953207.1 | -
PG180abcpp: Phosphatidylglycerol transport via ABC system (n-C18:0, periplasm) | ATP [cytosol] + H2O [cytosol] + Phosphatidylglycerol (dioctadecanoyl, n-C18:0) [cytosol] -> ADP [cytosol] + H+ [cytosol] + Phosphate [cytosol] + Phosphatidylglycerol (dioctadecanoyl, n-C18:0) [periplasm] | several | - | WP_013769495.1 or WP_085953207.1 | -
PG181abcpp: Phosphatidylglycerol transport via ABC system (n-C18:1, periplasm) | ATP [cytosol] + H2O [cytosol] + Phosphatidylglycerol (dioctadec-11-enoyl, n-C18:1) [cytosol] -> ADP [cytosol] + H+ [cytosol] + Phosphate [cytosol] + Phosphatidylglycerol (dioctadec-11-enoyl, n-C18:1) [periplasm] | several | - | WP_013769495.1 or WP_085953207.1 | -
PGP120abcpp: Phosphatidylglycerophosphate transport via ABC system (n-C12:0, periplasm) | ATP [cytosol] + H2O [cytosol] + Phosphatidylglycerophosphate (didodecanoyl, n-C12:0) [cytosol] -> ADP [cytosol] + H+ [cytosol] + Phosphate [cytosol] + Phosphatidylglycerophosphate (didodecanoyl, n-C12:0) [periplasm] | several | - | WP_013769495.1 or WP_013772762.1 or WP_085953207.1 | -
PGP140abcpp: Phosphatidylglycerophosphate transport via ABC system (n-C14:0, periplasm) | ATP [cytosol] + H2O [cytosol] + Phosphatidylglycerophosphate (ditetradecanoyl, n-C14:0) [cytosol] -> ADP [cytosol] + H+ [cytosol] + Phosphate [cytosol] + Phosphatidylglycerophosphate (ditetradecanoyl, n-C14:0) [periplasm] | several | - | WP_013769495.1 or WP_085953207.1 | -
PGP141abcpp: Phosphatidylglycerophosphate transport via ABC system (n-C14:1, periplasm) | ATP [cytosol] + H2O [cytosol] + Phosphatidylglycerophosphate (ditetradec-7-enoyl, n-C14:1) [cytosol] -> ADP [cytosol] + H+ [cytosol] + Phosphate [cytosol] + Phosphatidylglycerophosphate (ditetradec-7-enoyl, n-C14:1) [periplasm] | several | - | WP_013769495.1 or WP_085953207.1 | -
PGP160abcpp: Phosphatidylglycerophosphate transport via ABC system (n-C16:0, periplasm) | ATP [cytosol] + H2O [cytosol] + Phosphatidylglycerophosphate (dihexadecanoyl, n-C16:0) [cytosol] -> ADP [cytosol] + H+ [cytosol] + Phosphate [cytosol] + Phosphatidylglycerophosphate (dihexadecanoyl, n-C16:0) [periplasm] | several | - | WP_013769495.1 or WP_013772762.1 or WP_085953207.1 | -
PGP161abcpp: Phosphatidylglycerophosphate transport via ABC system (n-C16:1, periplasm) | ATP [cytosol] + H2O [cytosol] + Phosphatidylglycerophosphate (dihexadec-9-enoyl, n-C16:1) [cytosol] -> ADP [cytosol] + H+ [cytosol] + Phosphate [cytosol] + Phosphatidylglycerophosphate (dihexadec-9-enoyl, n-C16:1) [periplasm] | several | - | WP_013769495.1 or WP_013772762.1 or WP_085953207.1 | -
PGP181abcpp: Phosphatidylglycerophosphate transport via ABC system (n-C18:1, periplasm) | ATP [cytosol] + H2O [cytosol] + Phosphatidylglycerophosphate (dioctadec-11-enoyl, n-C18:1) [cytosol] -> ADP [cytosol] + H+ [cytosol] + Phosphate [cytosol] + Phosphatidylglycerophosphate (dioctadec-11-enoyl, n-C18:1) [periplasm] | several | - | WP_013769495.1 or WP_013772762.1 or WP_085953207.1 | -
PHEMEabcpp: Protoheme transport via ABC system (periplasm) | ATP [cytosol] + H2O [cytosol] + Protoheme [cytosol] -> ADP [cytosol] + H+ [cytosol] + Phosphate [cytosol] + Protoheme [periplasm] | several | 3.6.3.41 | - | -
PPA_1pp: Inorganic diphosphatase (one proton translocation) (periplasm) | H2O [cytosol] + Diphosphate [cytosol] -> 2 Phosphate [cytosol] + H+ [periplasm] | several | 3.6.1.1 | WP_013770022.1 | -
PPAt4pp: Na+/Propionate symporter (periplasm) | Sodium [periplasm] + Propionate (n-C3:0) [periplasm] -> Sodium [cytosol] + Propionate (n-C3:0) [cytosol] | several | - | - | -
PROabcpp: L-proline transport via ABC system (periplasm) | ATP [cytosol] + H2O [cytosol] + L-Proline [periplasm] -> ADP [cytosol] + H+ [cytosol] + Phosphate [cytosol] + L-Proline [cytosol] | several | - | WP_013770986.1 and WP_013770989.1 and WP_013770990.1 and WP_013770991.1 and WP_013770992.1 | -
PROt2rpp: L-proline reversible transport via proton symport (periplasm) | H+ [periplasm] + L-Proline [periplasm] <-> H+ [cytosol] + L-Proline [cytosol] | several | - | - | -
PROGLYabcpp: L-Prolinylglycine (Pro-Gly) transport via ABC system (periplasm) | ATP [cytosol] + H2O [cytosol] + L-Prolinylglycine [periplasm] -> ADP [cytosol] + H+ [cytosol] + Phosphate [cytosol] + L-Prolinylglycine [cytosol] | several | - | (WP_013769639.1 and WP_013769642.1 and WP_013770999.1 and WP_013771000.1 and WP_013771001.1) or (WP_013769639.1 and WP_013769642.1 and WP_013770999.1 and WP_013771000.1 and WP_013771570.1) | -
PTRCORNt7pp: Putrescine/ornithine antiporter (periplasm) | Ornithine [cytosol] + Putrescine [periplasm] <-> Putrescine [cytosol] + Ornithine [periplasm] | several | - | - | -
ARGORNt7pp: Arginine/ornithine antiporter (periplasm) | Ornithine [cytosol] + L-Arginine [periplasm] <-> L-Arginine [cytosol] + Ornithine [periplasm] | several | - | WP_083835715.1 | -
ARGt3pp: L-arginine transport out via proton antiport (cytoplasm to periplasm) | L-Arginine [cytosol] + H+ [periplasm] -> H+ [cytosol] + L-Arginine [periplasm] | several | - | WP_013770201.1 | -
RIBabcpp: D-ribose transport via ABC system (periplasm) | ATP [cytosol] + H2O [cytosol] + D-Ribose [periplasm] -> ADP [cytosol] + H+ [cytosol] + Phosphate [cytosol] + D-Ribose [cytosol] | several | 3.6.3.17 | WP_013771898.1 or (WP_013770054.1 and WP_013770055.1 and WP_013770056.1) or (WP_013770054.1 and WP_013770055.1 and WP_013770056.1 and WP_013770057.1) or (WP_013770054.1 and WP_013770056.1 and WP_013770057.1 and WP_013770476.1) | -
SALCHS4abcpp: Salmochelin S4 transport via ABC system periplasm | ATP [cytosol] + H2O [cytosol] + Salmochelin-S4 [cytosol] -> ADP [cytosol] + H+ [cytosol] + Phosphate [cytosol] + Salmochelin-S4 [periplasm] | several | - | WP_013770626.1 or WP_013770627.1 | -
SPMDt3pp: Spermidine transport out via proton antiport (periplasm) | Spermidine [cytosol] + H+ [periplasm] -> H+ [cytosol] + Spermidine [periplasm] | several | - | WP_013770090.1 | -
SULFACabcpp: Sulfoacetate transport via ABC system (periplasm) | ATP [cytosol] + H2O [cytosol] + Sulfoacetate [periplasm] -> ADP [cytosol] + H+ [cytosol] + Phosphate [cytosol] + Sulfoacetate [cytosol] | several | - | WP_013772475.1 and WP_013772476.1 and WP_013772477.1 | -
TAURabcpp: Taurine transport via ABC system (periplasm) | ATP [cytosol] + H2O [cytosol] + Taurine [periplasm] -> ADP [cytosol] + H+ [cytosol] + Phosphate [cytosol] + Taurine [cytosol] | several | 3.6.3.36 | WP_013772476.1 and WP_013772477.1 and WP_083835698.1 | -
URAt2pp: Uracil transport in via proton symport (periplasm) | H+ [periplasm] + Uracil [periplasm] -> H+ [cytosol] + Uracil [cytosol] | several | - | WP_013772587.1 | -
URIt2pp: Uridine transport in via proton symport (periplasm) | H+ [periplasm] + Uridine [periplasm] <-> H+ [cytosol] + Uridine [cytosol] | several | - | - | -
ARBt2rpp: L-arabinose transport via proton symport (periplasm) | L-Arabinose [periplasm] + H+ [periplasm] <-> L-Arabinose [cytosol] + H+ [cytosol] | several | - | - | -
ARBt3ipp: L-arabinose transport via proton antiport (periplasm) | L-Arabinose [cytosol] + H+ [periplasm] -> H+ [cytosol] + L-Arabinose [periplasm] | several | - | WP_013771528.1 or WP_049791404.1 | -
MELIBt2pp: Melibiose transport in via symport (periplasm) | H+ [periplasm] + Melibiose [periplasm] -> H+ [cytosol] + Melibiose [cytosol] | several | - | - | -
MELIBt3ipp: Melibiose transport in via antiport (periplasm) | Melibiose [cytosol] + H+ [periplasm] -> H+ [cytosol] + Melibiose [periplasm] | several | - | WP_013771528.1 or WP_049791404.1 | -
THRt2pp: L-threonine efflux transport via proton antiport (periplasm) | L-Threonine [cytosol] + H+ [periplasm] -> H+ [cytosol] + L-Threonine [periplasm] | several | - | WP_013772730.1 | -
THRt4pp: L-threonine  via sodium symport (periplasm) | Sodium [periplasm] + L-Threonine [periplasm] -> Sodium [cytosol] + L-Threonine [cytosol] | several | - | - | -